Organism: Solanum lycopersicum

Receptors in cell-cell communication lists:
1. K4AYV3: listed by PlantPhoneDB; from orthologs
2. K4BGV5: listed by PlantPhoneDB; from orthologs
3. K4CZB1: listed by PlantPhoneDB; from orthologs
4. K4D2D5: listed by PlantPhoneDB; from orthologs
5. Solyc10g080580.1: listed by PlantPhoneDB; from orthologs

Ligand: K4CP06